Histidine metabolism - Maricaulis maris
KEGG pathway mmr00340
Organism: Maricaulis maris (Prokaryotes > Bacteria > Alphaproteobacteria > Maricaulis)
Derived from the reference map by orthology, which does not show that the pathway is active here.
Only part of this genome's gene assignments is listed here.
Class: Metabolism > Amino acid metabolism

[Reactions]
- L-Histidinol => L-Histidinal. L-Histidinol + NAD+ <=> L-Histidinal + NADH + H+ (R03012, EC 1.1.1.23). Catalysed by histidinol dehydrogenase: Mmar10_1614.
- L-Histidinal => L-Histidine. L-Histidinal + H2O + NAD+ <=> L-Histidine + NADH + H+ (R01163, EC 1.1.1.23). Catalysed by histidinol dehydrogenase: Mmar10_1614.
- Urocanate => 4-Imidazolone-5-propanoate. 4-Imidazolone-5-propanoate <=> Urocanate + H2O (R02914, EC 4.2.1.49). Catalysed by urocanate hydratase: Mmar10_1601.
- L-Glutamate + L-Cysteine => gamma-L-Glutamyl-L-cysteine. ATP + L-Glutamate + L-Cysteine <=> ADP + Orthophosphate + gamma-L-Glutamyl-L-cysteine (R00894, EC 6.3.2.2). Catalysed by glutamate---cysteine ligase: Mmar10_2240.

[Modules complete in this genome]
- Histidine degradation, histidine => N-formiminoglutamate => glutamate (M00045)
